Glyoxylate cycle in Rhodoglobus vestalii

Class: Carbohydrate metabolism. Proteins placed by automatic annotation (unreviewed entries).

Sub-pathway: (S)-malate from isocitrate
Step 2 of 2: malate synthase (EC 2.3.3.9). Genes: FB472_2829 (A0A8H2PV12)
  glyoxylate + acetyl-CoA + H2O = (S)-malate + CoA + H(+) [RHEA:18181]
